Hopanoid biosynthesis in Desulfosporosinus meridiei DSM 13257

Class: Secondary metabolite biosynthesis. Proteins placed by automatic annotation (unreviewed entries).

Other members. Genes: Desmer_2723 (J7IWU6)
